One subsystem of Frankia sp. Ccl3 SEED model (ModelSEED/ProjectNotebooks), a genome-scale metabolic model of Frankia sp.: 3 reactions and 2 genes.

1. ATP:(d)GMP phosphotransferase, EC 2.7.4.8
   ATP + dGMP <-> ADP + dGDP  (cytosol)
   Genes: peg.3157

2. ATP:(d)GMP phosphotransferase, EC 2.7.4.8
   ATP + GMP <-> ADP + GDP  (cytosol)
   Genes: peg.3157

3. D-Glyceraldehyde-3-phosphate ketol-isomerase, EC 5.3.1.1
   Glyceraldehyde3-phosphate <-> Glycerone-phosphate  (cytosol)
   Genes: peg.1620

Subsystem: MLST